Entner-Doudoroff pathway in Candidatus Thiothrix singaporensis

Class: Carbohydrate metabolism. Proteins placed by automatic annotation (unreviewed entries).

Member: phosphogluconate dehydratase (EC 4.2.1.12). Genes: edd (HZT40_09100, A0A7L6ARP1)
  6-phospho-D-gluconate = 2-dehydro-3-deoxy-6-phospho-D-gluconate + H2O [RHEA:17277]
